A KEGG organism pathway
Organism: Sphaerodactylus townsendi (Townsend's least gecko) (Eukaryotes > Animals > Reptiles > Squamata)
Projected from a reference pathway through KEGG orthologs, so not all of it need apply to this organism.

Reaction sequence 1
1) 1-Phosphatidyl-D-myo-inositol => 1-Phosphatidyl-1D-myo-inositol 4-phosphate. ATP + 1-Phosphatidyl-D-myo-inositol <=> ADP + 1-Phosphatidyl-1D-myo-inositol 4-phosphate (R03361, EC 2.7.1.67). Catalysed by phosphatidylinositol 4-kinase A: PI4KA (125442351); phosphatidylinositol 4-kinase type 2: PI4K2A (125438111), PI4K2B (125440204); phosphatidylinositol 4-kinase B: PI4KB (125440785).
2) 1-Phosphatidyl-1D-myo-inositol 4-phosphate => 1-Phosphatidyl-D-myo-inositol 4,5-bisphosphate. ATP + 1-Phosphatidyl-1D-myo-inositol 4-phosphate <=> ADP + 1-Phosphatidyl-D-myo-inositol 4,5-bisphosphate (R03469, EC 2.7.1.68). Catalysed by 1-phosphatidylinositol-4-phosphate 5-kinase: PIP5K1B (125436783), 125438210, PIP5K1A (125440768); phosphatidylinositol-4-phosphate 5-kinase-like protein 1: PIP5KL1 (125441957).
3) 1-Phosphatidyl-D-myo-inositol 4,5-bisphosphate => D-myo-Inositol 1,4,5-trisphosphate. 1-Phosphatidyl-D-myo-inositol 4,5-bisphosphate + H2O <=> D-myo-Inositol 1,4,5-trisphosphate + 1,2-Diacyl-sn-glycerol (R03435, EC 3.1.4.11). Catalysed by phosphatidylinositol phospholipase C, gamma-1: PLCG1 (125432882); phosphatidylinositol phospholipase C, delta: PLCD4 (125427418), PLCD1 (125441064), PLCD3 (125444861); phosphatidylinositol phospholipase C, beta: PLCB2 (125427040), 125435056, 125438128, PLCB3 (125441600); phosphatidylinositol phospholipase C, gamma-2: PLCG2 (125443848); phosphatidylinositol phospholipase C, epsilon: PLCE1 (125437581); phosphatidylinositol phospholipase C, zeta: 125435311, PLCZ1 (125435313); phosphatidylinositol phospholipase C, eta: PLCH1 (125437544), PLCH2 (125445679).
4) D-myo-Inositol 1,4,5-trisphosphate => 1D-myo-Inositol 1,3,4,5-tetrakisphosphate. ATP + D-myo-Inositol 1,4,5-trisphosphate <=> ADP + 1D-myo-Inositol 1,3,4,5-tetrakisphosphate (R03433, EC 2.7.1.127). Catalysed by 1D-myo-inositol-triphosphate 3-kinase: 125424907, ITPKB (125439072).

Reaction sequence 2
1) 1D-myo-Inositol 1,3,4,5-tetrakisphosphate => 1D-myo-Inositol 1,3,4-trisphosphate. 1D-myo-Inositol 1,3,4,5-tetrakisphosphate + H2O <=> 1D-myo-Inositol 1,3,4-trisphosphate + Orthophosphate (R03430, EC 3.1.3.56). Catalysed by inositol polyphosphate 5-phosphatase INPP5A: INPP5A (125437730); inositol polyphosphate 5-phosphatase INPP5J/K: INPP5J (125442876), INPP5K (125445573).
2) 1D-myo-Inositol 1,3,4-trisphosphate => D-myo-Inositol 3,4-bisphosphate. 1D-myo-Inositol 1,3,4-trisphosphate + H2O <=> D-myo-Inositol 3,4-bisphosphate + Orthophosphate (R03427, EC 3.1.3.57). Catalysed by inositol polyphosphate 1-phosphatase: INPP1 (125428995).
3) D-myo-Inositol 3,4-bisphosphate => 1D-myo-Inositol 3-phosphate. D-myo-Inositol 3,4-bisphosphate + H2O <=> 1D-myo-Inositol 3-phosphate + Orthophosphate (R04372, EC 3.1.3.66). Catalysed by inositol polyphosphate-4-phosphatase: INPP4A (125430878), INPP4B (125439773).
4) 1D-myo-Inositol 3-phosphate => myo-Inositol. 1D-myo-Inositol 3-phosphate + H2O <=> myo-Inositol + Orthophosphate (R01187, EC 3.1.3.25). Catalysed by myo-inositol-1(or 4)-monophosphatase: IMPA2 (125438894), IMPA1 (125439125).

Reaction sequence 3
1) 1D-myo-Inositol 1,3,4-trisphosphate => 1D-myo-Inositol 1,3,4,6-tetrakisphosphate. ATP + 1D-myo-Inositol 1,3,4-trisphosphate <=> ADP + 1D-myo-Inositol 1,3,4,6-tetrakisphosphate (R03429, EC 2.7.1.159). Catalysed by inositol-1,3,4-trisphosphate 5/6-kinase / inositol-tetrakisphosphate 1-kinase: ITPK1 (125426663).
2) 1D-myo-Inositol 1,3,4,6-tetrakisphosphate => 1D-myo-Inositol 1,3,4,5,6-pentakisphosphate. ATP + 1D-myo-Inositol 1,3,4,6-tetrakisphosphate <=> ADP + 1D-myo-Inositol 1,3,4,5,6-pentakisphosphate (R03478, EC 2.7.1.140). Catalysed by inositol-polyphosphate multikinase: IPMK (125437469).
3) 1D-myo-Inositol 1,3,4,5,6-pentakisphosphate => Phytic acid. Phytic acid + ADP <=> 1D-myo-Inositol 1,3,4,5,6-pentakisphosphate + ATP (R05202, EC 2.7.1.158). Catalysed by inositol-pentakisphosphate 2-kinase: IPPK (125428251).

Further reactions
* 1-Phosphatidyl-D-myo-inositol => Inositol 1-phosphate. 1-Phosphatidyl-D-myo-inositol + H2O <=> Inositol 1-phosphate + 1,2-Diacyl-sn-glycerol (R03332, EC 3.1.4.11). Catalysed by phosphatidylinositol phospholipase C, gamma-1: PLCG1; phosphatidylinositol phospholipase C, delta: PLCD4, PLCD1, PLCD3; phosphatidylinositol phospholipase C, beta: PLCB2, 125435056, 125438128, PLCB3; phosphatidylinositol phospholipase C, gamma-2: PLCG2; phosphatidylinositol phospholipase C, epsilon: PLCE1; phosphatidylinositol phospholipase C, zeta: 125435311, PLCZ1; phosphatidylinositol phospholipase C, eta: PLCH1, PLCH2.
* Inositol 1-phosphate => myo-Inositol. Inositol 1-phosphate + H2O <=> myo-Inositol + Orthophosphate (R01185, EC 3.1.3.25). Catalysed by myo-inositol-1(or 4)-monophosphatase: IMPA2, IMPA1.
* 3-Oxopropanoate => Acetyl-CoA. 3-Oxopropanoate + CoA + NAD+ <=> Acetyl-CoA + CO2 + NADH + H+ (R00705, EC 1.2.1.18, 1.2.1.27). Catalysed by malonate-semialdehyde dehydrogenase (acetylating) / methylmalonate-semialdehyde dehydrogenase: ALDH6A1 (125426515).
* 3-Oxopropanoate => Acetyl-CoA. 3-Oxopropanoate + CoA + NADP+ <=> Acetyl-CoA + CO2 + NADPH + H+ (R00706, EC 1.2.1.18). Catalysed by malonate-semialdehyde dehydrogenase (acetylating) / methylmalonate-semialdehyde dehydrogenase: ALDH6A1.
* Glycerone phosphate => D-Glyceraldehyde 3-phosphate. D-Glyceraldehyde 3-phosphate <=> Glycerone phosphate (R01015, EC 5.3.1.1). Catalysed by triosephosphate isomerase (TIM): TPI1 (125436540).
* myo-Inositol => 1-Phosphatidyl-D-myo-inositol. CDP-diacylglycerol + myo-Inositol <=> CMP + 1-Phosphatidyl-D-myo-inositol (R01802, EC 2.7.8.11). Catalysed by CDP-diacylglycerol--inositol 3-phosphatidyltransferase: CDIPT (125444679).
* 1-Phosphatidyl-D-myo-inositol => 1-Phosphatidyl-1D-myo-inositol 3-phosphate. ATP + 1-Phosphatidyl-D-myo-inositol <=> ADP + 1-Phosphatidyl-1D-myo-inositol 3-phosphate (R03362, EC 2.7.1.137, 2.7.1.154). Catalysed by phosphatidylinositol 3-kinase: PIK3C3 (125436809); phosphatidylinositol-4-phosphate 3-kinase: PIK3C2A (125425984), PIK3C2B (125432703).
* 1-Phosphatidyl-1D-myo-inositol 3-phosphate => 1-Phosphatidyl-D-myo-inositol. 1-Phosphatidyl-1D-myo-inositol 3-phosphate + H2O <=> 1-Phosphatidyl-D-myo-inositol + Orthophosphate (R03363, EC 3.1.3.64, 3.1.3.67). Catalysed by myotubularin: MTM1 (125442766); phosphatidylinositol-3,4,5-trisphosphate 3-phosphatase and dual-specificity protein phosphatase PTEN: PTEN (125437559).
* Phosphatidylinositol-3,4,5-trisphosphate => 1-Phosphatidyl-D-myo-inositol 4,5-bisphosphate. Phosphatidylinositol-3,4,5-trisphosphate + H2O <=> 1-Phosphatidyl-D-myo-inositol 4,5-bisphosphate + Orthophosphate (R04513, EC 3.1.3.67). Catalysed by phosphatidylinositol-3,4,5-trisphosphate 3-phosphatase and dual-specificity protein phosphatase PTEN: PTEN.
* 1-Phosphatidyl-D-myo-inositol 4,5-bisphosphate => 1-Phosphatidyl-1D-myo-inositol 4-phosphate. 1-Phosphatidyl-D-myo-inositol 4,5-bisphosphate + H2O <=> 1-Phosphatidyl-1D-myo-inositol 4-phosphate + Orthophosphate (R04404, EC 3.1.3.36). Catalysed by inositol polyphosphate 5-phosphatase INPP5B/F: INPP5B (125435858), OCRL (125442571); inositol polyphosphate 5-phosphatase INPP5E: INPP5E (125441854); synaptojanin: SYNJ2 (125428291), SYNJ1 (125430462).
* 1-Phosphatidyl-1D-myo-inositol 4-phosphate => 1-Phosphatidyl-1D-myo-inositol 3,4-bisphosphate. ATP + 1-Phosphatidyl-1D-myo-inositol 4-phosphate <=> ADP + 1-Phosphatidyl-1D-myo-inositol 3,4-bisphosphate (R05795, EC 2.7.1.154). Catalysed by phosphatidylinositol-4-phosphate 3-kinase: PIK3C2A, PIK3C2B.
* 1-Phosphatidyl-1D-myo-inositol 3,4-bisphosphate => 1-Phosphatidyl-1D-myo-inositol 3-phosphate. 1-Phosphatidyl-1D-myo-inositol 3,4-bisphosphate + H2O <=> 1-Phosphatidyl-1D-myo-inositol 3-phosphate + Orthophosphate (R07299, EC 3.1.3.66). Catalysed by inositol polyphosphate-4-phosphatase: INPP4A, INPP4B.
* 1-Phosphatidyl-1D-myo-inositol 3-phosphate => 1-Phosphatidyl-1D-myo-inositol 3,5-bisphosphate. ATP + 1-Phosphatidyl-1D-myo-inositol 3-phosphate <=> ADP + 1-Phosphatidyl-1D-myo-inositol 3,5-bisphosphate (R05802, EC 2.7.1.150). Catalysed by 1-phosphatidylinositol-3-phosphate 5-kinase: PIKFYVE (125426726).
* 1-Phosphatidyl-1D-myo-inositol 3,5-bisphosphate => 1-Phosphatidyl-1D-myo-inositol 5-phosphate. 1-Phosphatidyl-1D-myo-inositol 3,5-bisphosphate + H2O <=> 1-Phosphatidyl-1D-myo-inositol 5-phosphate + Orthophosphate (R10928, EC 3.1.3.95). Catalysed by myotubularin: MTM1; myotubularin-related protein 1/2: MTMR2 (125431084), MTMR1 (125442544); myotubularin-related protein 3/4: MTMR3 (125442420), MTMR4 (125445674); myotubularin-related protein 6/7/8: MTMR6 (125431585), MTMR7 (125440193), MTMR8 (125442560); myotubularin-related protein 14: MTMR14 (125427747).
* 1-Phosphatidyl-1D-myo-inositol 5-phosphate => 1-Phosphatidyl-D-myo-inositol 4,5-bisphosphate. ATP + 1-Phosphatidyl-1D-myo-inositol 5-phosphate <=> ADP + 1-Phosphatidyl-D-myo-inositol 4,5-bisphosphate (R05803, EC 2.7.1.149). Catalysed by 1-phosphatidylinositol-5-phosphate 4-kinase: PIP4K2C (125429645), PIP4K2A (125441053), PIP4K2B (125445208).
* 1-Phosphatidyl-D-myo-inositol 4,5-bisphosphate => Phosphatidylinositol-3,4,5-trisphosphate. ATP + 1-Phosphatidyl-D-myo-inositol 4,5-bisphosphate <=> ADP + Phosphatidylinositol-3,4,5-trisphosphate (R04545, EC 2.7.1.153). Catalysed by phosphatidylinositol-4,5-bisphosphate 3-kinase catalytic subunit alpha/beta/delta: PIK3CB (125437957), PIK3CA (125438330), 125444496, PIK3CD (125445925); phosphatidylinositol-4,5-bisphosphate 3-kinase catalytic subunit gamma: PIK3CG (125434578).
* Phosphatidylinositol-3,4,5-trisphosphate => 1-Phosphatidyl-1D-myo-inositol 3,4-bisphosphate. Phosphatidylinositol-3,4,5-trisphosphate + H2O <=> 1-Phosphatidyl-1D-myo-inositol 3,4-bisphosphate + Orthophosphate (R09827, EC 3.1.3.36, 3.1.3.86). Catalysed by inositol polyphosphate 5-phosphatase INPP5B/F: INPP5B, OCRL; phosphatidylinositol-3,4,5-trisphosphate 5-phosphatase 1: INPP5D (125438465); phosphatidylinositol-3,4,5-trisphosphate 5-phosphatase 2: INPPL1 (125430834); inositol polyphosphate 5-phosphatase INPP5E: INPP5E; synaptojanin: SYNJ2, SYNJ1.
* 1-Phosphatidyl-1D-myo-inositol 3,5-bisphosphate => 1-Phosphatidyl-1D-myo-inositol 3-phosphate. 1-Phosphatidyl-1D-myo-inositol 3,5-bisphosphate + H2O <=> 1-Phosphatidyl-1D-myo-inositol 3-phosphate + Orthophosphate (R12124, EC 3.1.3.-). Catalysed by phosphatidylinositol 3,5-bisphosphate 5-phosphatase: FIG4 (125430721).
* 1-Phosphatidyl-1D-myo-inositol 4-phosphate => 1-Phosphatidyl-D-myo-inositol. 1-Phosphatidyl-1D-myo-inositol 4-phosphate + H2O <=> 1-Phosphatidyl-D-myo-inositol + Orthophosphate (R11680, EC 3.1.3.-). Catalysed by phosphatidylinositol 4-phosphatase: SACM1L (125440752); phosphatidylinositol 4-phosphatase: INPP5F (125437897).
* D-myo-Inositol 1,4,5-trisphosphate => 1D-myo-Inositol 1,4-bisphosphate. D-myo-Inositol 1,4,5-trisphosphate + H2O <=> 1D-myo-Inositol 1,4-bisphosphate + Orthophosphate (R03394, EC 3.1.3.56). Catalysed by inositol polyphosphate 5-phosphatase INPP5A: INPP5A; inositol polyphosphate 5-phosphatase INPP5J/K: INPP5J, INPP5K.
* 1D-myo-Inositol 1,4-bisphosphate => myo-Inositol 4-phosphate. 1D-myo-Inositol 1,4-bisphosphate + H2O <=> myo-Inositol 4-phosphate + Orthophosphate (R03393, EC 3.1.3.57). Catalysed by inositol polyphosphate 1-phosphatase: INPP1.
* myo-Inositol 4-phosphate => myo-Inositol. myo-Inositol 4-phosphate + H2O <=> myo-Inositol + Orthophosphate (R01186, EC 3.1.3.25). Catalysed by myo-inositol-1(or 4)-monophosphatase: IMPA2, IMPA1.
* D-myo-Inositol 1,4,5-trisphosphate => 1D-myo-Inositol 1,4,5,6-tetrakisphosphate. ATP + D-myo-Inositol 1,4,5-trisphosphate <=> ADP + 1D-myo-Inositol 1,4,5,6-tetrakisphosphate (R05800, EC 2.7.1.151). Catalysed by inositol-polyphosphate multikinase: IPMK.
* 1D-myo-Inositol 1,4,5,6-tetrakisphosphate => 1D-myo-Inositol 1,3,4,5,6-pentakisphosphate. ATP + 1D-myo-Inositol 1,4,5,6-tetrakisphosphate <=> ADP + 1D-myo-Inositol 1,3,4,5,6-pentakisphosphate (R05801, EC 2.7.1.151). Catalysed by inositol-polyphosphate multikinase: IPMK.
* 1D-myo-Inositol 1,3,4,5-tetrakisphosphate => D-myo-Inositol 1,4,5-trisphosphate. 1D-myo-Inositol 1,3,4,5-tetrakisphosphate + H2O <=> D-myo-Inositol 1,4,5-trisphosphate + Orthophosphate (R03434, EC 3.1.3.62). Catalysed by multiple inositol-polyphosphate phosphatase / 2,3-bisphosphoglycerate 3-phosphatase: MINPP1 (125437903).
* 1D-myo-Inositol 1,3,4-trisphosphate => 1D-myo-Inositol 1,3,4,5-tetrakisphosphate. ATP + 1D-myo-Inositol 1,3,4-trisphosphate <=> ADP + 1D-myo-Inositol 1,3,4,5-tetrakisphosphate (R03428, EC 2.7.1.159). Catalysed by inositol-1,3,4-trisphosphate 5/6-kinase / inositol-tetrakisphosphate 1-kinase: ITPK1.
* Phytic acid => 1-Diphosinositol pentakisphosphate. ATP + Phytic acid <=> ADP + 1-Diphosinositol pentakisphosphate (R05799, EC 2.7.4.24). Catalysed by inositol-hexakisphosphate/diphosphoinositol-pentakisphosphate 1-kinase: PPIP5K1 (125424647), PPIP5K2 (125436898).
* 1-Diphosinositol pentakisphosphate => 1D-myo-Inositol 1,5-bis(diphosphate) 2,3,4,6-tetrakisphosphate. ATP + 1-Diphosinositol pentakisphosphate <=> ADP + 1D-myo-Inositol 1,5-bis(diphosphate) 2,3,4,6-tetrakisphosphate (R10548, EC 2.7.4.21). Catalysed by inositol-hexakisphosphate 5-kinase: IP6K2 (125428293), IP6K1 (125428356), IP6K3 (125432408).
* Phytic acid => 5-PP-InsP5. ATP + Phytic acid <=> ADP + 5-PP-InsP5 (R09087, EC 2.7.4.21). Catalysed by inositol-hexakisphosphate 5-kinase: IP6K2, IP6K1, IP6K3.
* 5-PP-InsP5 => 1D-myo-Inositol 1,5-bis(diphosphate) 2,3,4,6-tetrakisphosphate. ATP + 5-PP-InsP5 <=> ADP + 1D-myo-Inositol 1,5-bis(diphosphate) 2,3,4,6-tetrakisphosphate (R08964, EC 2.7.4.24). Catalysed by inositol-hexakisphosphate/diphosphoinositol-pentakisphosphate 1-kinase: PPIP5K1, PPIP5K2.
* D-myo-Inositol 1,3-bisphosphate => Inositol 1-phosphate. D-myo-Inositol 1,3-bisphosphate + H2O <=> Inositol 1-phosphate + Orthophosphate (R03330, EC 3.1.3.64). Catalysed by myotubularin: MTM1.
* 1D-myo-Inositol 3,4,5,6-tetrakisphosphate <=> 1D-myo-Inositol 1,3,4,5,6-pentakisphosphate. ATP + 1D-myo-Inositol 3,4,5,6-tetrakisphosphate <=> ADP + 1D-myo-Inositol 1,3,4,5,6-pentakisphosphate (R03479, EC 2.7.1.134). Catalysed by inositol-1,3,4-trisphosphate 5/6-kinase / inositol-tetrakisphosphate 1-kinase: ITPK1.
* D-Glucose 6-phosphate <=> 1D-myo-Inositol 3-phosphate (R07324, EC 5.5.1.4). Catalysed by myo-inositol-1-phosphate synthase: ISYNA1 (125433632).

This pathway is Inositol phosphate metabolism - Sphaerodactylus townsendi (Townsend's least gecko).
KEGG pathway stow00562
Class: Metabolism > Carbohydrate metabolism

Modules complete in this genome
* Inositol phosphate metabolism, PI=> PIP2 => Ins(1,4,5)P3 => Ins(1,3,4,5)P4 (M00130)
* Inositol phosphate metabolism, Ins(1,3,4,5)P4 => Ins(1,3,4)P3 => myo-inositol (M00131)
* Inositol phosphate metabolism, Ins(1,3,4)P3 => phytate (M00132)
